# Lipoic acid metabolism - Komagataeibacter nataicola
KEGG pathway kna00785
Organism: Komagataeibacter nataicola (Prokaryotes > Bacteria > Alphaproteobacteria > Komagataeibacter)
Derived from the reference map by orthology, which does not show that the pathway is active here.
Class: Metabolism > Metabolism of cofactors and vitamins

Pyruvate oxidation, pyruvate => acetyl-CoA (module M00307, complete in this genome):
1. Pyruvate + Thiamin diphosphate => 2-(alpha-Hydroxyethyl)thiamine diphosphate. Pyruvate + Thiamin diphosphate <=> 2-(alpha-Hydroxyethyl)thiamine diphosphate + CO2 (R00014, EC 1.2.4.1). Catalysed by pyruvate dehydrogenase E1 component subunit alpha: B0W47_03385; pyruvate dehydrogenase E1 component subunit beta: B0W47_03380.
2. 2-(alpha-Hydroxyethyl)thiamine diphosphate + Enzyme N6-(lipoyl)lysine <=> [Dihydrolipoyllysine-residue acetyltransferase] S-acetyldihydrolipoyllysine + Thiamin diphosphate (R03270, EC 1.2.4.1). Catalysed by pyruvate dehydrogenase E1 component subunit alpha: B0W47_03385; pyruvate dehydrogenase E1 component subunit beta: B0W47_03380.
3. [Dihydrolipoyllysine-residue acetyltransferase] S-acetyldihydrolipoyllysine => Acetyl-CoA + Enzyme N6-(dihydrolipoyl)lysine. Acetyl-CoA + Enzyme N6-(dihydrolipoyl)lysine <=> CoA + [Dihydrolipoyllysine-residue acetyltransferase] S-acetyldihydrolipoyllysine (R02569, EC 2.3.1.12). Catalysed by pyruvate dehydrogenase E2 component (dihydrolipoyllysine-residue acetyltransferase): B0W47_14355, B0W47_03375.
* Alternative to steps 1-3: Pyruvate => Acetyl-CoA. Pyruvate + CoA + NAD+ <=> Acetyl-CoA + CO2 + NADH + H+ (R00209, EC 1.2.1.104). Catalysed by pyruvate dehydrogenase E1 component subunit alpha: B0W47_03385; pyruvate dehydrogenase E1 component subunit beta: B0W47_03380; dihydrolipoyl dehydrogenase: B0W47_09965, B0W47_03370; pyruvate dehydrogenase E2 component (dihydrolipoyllysine-residue acetyltransferase): B0W47_14355, B0W47_03375.
4. Enzyme N6-(dihydrolipoyl)lysine <=> Enzyme N6-(lipoyl)lysine. Enzyme N6-(dihydrolipoyl)lysine + NAD+ <=> Enzyme N6-(lipoyl)lysine + NADH + H+ (R07618, EC 1.8.1.4). Catalysed by dihydrolipoyl dehydrogenase: B0W47_09965, B0W47_03370.

Lipoic acid biosynthesis, plants and bacteria, octanoyl-ACP => dihydrolipoyl-E2/H (module M00881, complete in this genome):
1. Octanoyl-[acp] => [Lipoyl-carrier protein E2]-N6-octanoyl-L-lysine. Octanoyl-[acp] + Lipoyl-carrier protein E2 <=> [Lipoyl-carrier protein E2]-N6-octanoyl-L-lysine + Acyl-carrier protein (R12427, EC 2.3.1.181). Catalysed by lipoyl(octanoyl) transferase: B0W47_02345.
2. [Lipoyl-carrier protein E2]-N6-octanoyl-L-lysine => Enzyme N6-(dihydrolipoyl)lysine. [Lipoyl-carrier protein E2]-N6-octanoyl-L-lysine + [Fe-S] cluster scaffold protein carrying a [4Fe-4S]2+ cluster + 2 S-Adenosyl-L-methionine + 2 Reduced [2Fe-2S] ferredoxin + 8 H+ <=> Enzyme N6-(dihydrolipoyl)lysine + [Fe-S] cluster scaffold protein + 2 Hydrogen sulfide + 4 Fe2+ + 2 L-Methionine + 2 5'-Deoxyadenosine + 2 Oxidized [2Fe-2S] ferredoxin (R12423, EC 2.8.1.8). Catalysed by lipoyl synthase: B0W47_03365.
3. From the substrate of step 1: Octanoyl-[acp] => [Glycine cleavage system H]-N6-octanoyl-L-lysine. Octanoyl-[acp] + Glycine cleavage system H <=> [Glycine cleavage system H]-N6-octanoyl-L-lysine + Acyl-carrier protein (R12428, EC 2.3.1.181). Catalysed by lipoyl(octanoyl) transferase: B0W47_02345.
4. [Glycine cleavage system H]-N6-octanoyl-L-lysine => Dihydrolipoylprotein. [Glycine cleavage system H]-N6-octanoyl-L-lysine + [Fe-S] cluster scaffold protein carrying a [4Fe-4S]2+ cluster + 2 S-Adenosyl-L-methionine + 2 Reduced [2Fe-2S] ferredoxin + 8 H+ <=> Dihydrolipoylprotein + [Fe-S] cluster scaffold protein + 2 Hydrogen sulfide + 4 Fe2+ + 2 L-Methionine + 2 5'-Deoxyadenosine + 2 Oxidized [2Fe-2S] ferredoxin (R12424, EC 2.8.1.8). Catalysed by lipoyl synthase: B0W47_03365.

Glycine cleavage system (module M00621, complete in this genome):
1. Glycine + Lipoylprotein <=> [Protein]-S8-aminomethyldihydrolipoyllysine + CO2 (R03425, EC 1.4.4.2). Catalysed by glycine cleavage system P protein (glycine dehydrogenase): B0W47_12310.
2. [Protein]-S8-aminomethyldihydrolipoyllysine + Tetrahydrofolate <=> Dihydrolipoylprotein + 5,10-Methylenetetrahydrofolate + Ammonia (R04125, EC 2.1.2.10). Catalysed by glycine cleavage system T protein (aminomethyltransferase): gcvT (B0W47_12300).
3. Dihydrolipoylprotein <=> Lipoylprotein. Dihydrolipoylprotein + NAD+ <=> Lipoylprotein + NADH + H+ (R03815, EC 1.8.1.4). Catalysed by dihydrolipoyl dehydrogenase: B0W47_09965, B0W47_03370.
4. From the substrate of step 2: Glycine + Tetrahydrofolate => Ammonia + 5,10-Methylenetetrahydrofolate. Glycine + Tetrahydrofolate + NAD+ <=> 5,10-Methylenetetrahydrofolate + Ammonia + CO2 + NADH + H+ (R01221, EC 1.4.1.27). Catalysed by glycine cleavage system P protein (glycine dehydrogenase): B0W47_12310; dihydrolipoyl dehydrogenase: B0W47_09965, B0W47_03370; glycine cleavage system T protein (aminomethyltransferase): gcvT; glycine cleavage system H protein: B0W47_12305.

Further reactions:
* 2-Oxoglutarate + Thiamin diphosphate => 3-Carboxy-1-hydroxypropyl-ThPP. 2-Oxoglutarate + Thiamin diphosphate <=> 3-Carboxy-1-hydroxypropyl-ThPP + CO2 (R00621, EC 1.2.4.2). Catalysed by 2-oxoglutarate dehydrogenase E1 component: B0W47_09955.
* 3-Carboxy-1-hydroxypropyl-ThPP + Enzyme N6-(lipoyl)lysine <=> [Dihydrolipoyllysine-residue succinyltransferase] S-succinyldihydrolipoyllysine + Thiamin diphosphate (R03316, EC 1.2.4.2). Catalysed by 2-oxoglutarate dehydrogenase E1 component: B0W47_09955.
* [Dihydrolipoyllysine-residue succinyltransferase] S-glutaryldihydrolipoyllysine => Enzyme N6-(dihydrolipoyl)lysine + Glutaryl-CoA. Glutaryl-CoA + Enzyme N6-(dihydrolipoyl)lysine <=> CoA + [Dihydrolipoyllysine-residue succinyltransferase] S-glutaryldihydrolipoyllysine (R02571, EC 2.3.1.61). Catalysed by 2-oxoglutarate dehydrogenase E2 component (dihydrolipoamide succinyltransferase): B0W47_09960.
* [Dihydrolipoyllysine-residue succinyltransferase] S-succinyldihydrolipoyllysine => Succinyl-CoA + Enzyme N6-(dihydrolipoyl)lysine. Succinyl-CoA + Enzyme N6-(dihydrolipoyl)lysine <=> CoA + [Dihydrolipoyllysine-residue succinyltransferase] S-succinyldihydrolipoyllysine (R02570, EC 2.3.1.61). Catalysed by 2-oxoglutarate dehydrogenase E2 component (dihydrolipoamide succinyltransferase): B0W47_09960.

Modules complete in this genome:
* Glycine cleavage system (M00621)
* Pyruvate oxidation, pyruvate => acetyl-CoA (M00307)
* Lipoic acid biosynthesis, plants and bacteria, octanoyl-ACP => dihydrolipoyl-E2/H (M00881)
